One subsystem of Path2Models BMID000000141232, a genome-scale metabolic model of Burkholderia vietnamiensis (strain G4 / LMG 22486): 14 reactions and 27 genes.
The model assigns no subsystems; reactions are grouped by the KEGG pathway of their KEGG reaction, so a group may be only a fragment of its pathway. Arrows are two-way because the pipeline did not curate directions.

1. (S)-3-Hydroxybutanoyl-CoA hydro-lyase, EC 4.2.1.-, 4.2.1.116, 4.2.1.17, 4.2.1.55
   H2O + crotonoyl-CoA(4-) <-> (S)-3-hydroxybutanoyl-CoA(4-)  (intracellular)
   Genes: Bcep1808_0521 or Bcep1808_3006 or Bcep1808_4573 or MetaCyc_GJNA_3407_MONOMER or MetaCyc_GJNA_5150_MONOMER or MetaCyc_GJNA_5501_MONOMER

2. 4-Nitrophenyl phosphate phosphohydrolase, EC 3.1.3.1, 3.1.3.2, 3.1.3.41
   H2O + 4-nitrophenyl phosphate <-> H(+) + 4-nitrophenolate + phosphate  (intracellular)
   Genes: Bcep1808_1365

3. Benzoyl phosphate phosphohydrolase, EC 3.6.1.7
   H2O + Benzoyl phosphate <-> 2 H(+) + benzoate + phosphate  (intracellular)
   Genes: Bcep1808_3712

4. Nitrile aminohydrolase, EC 3.5.5.1, 3.5.5.5, 3.5.5.7
   2 H2O + benzonitrile <-> NH4(+) + benzoate  (intracellular)
   Genes: Bcep1808_0666 or Bcep1808_0701

5. Acylamide aminohydrolase, EC 3.5.1.13, 3.5.1.4, 3.5.5.1
   H2O + benzamide <-> NH4(+) + benzoate  (intracellular)
   Genes: Bcep1808_0235 or Bcep1808_5212 or Bcep1808_7170

6. Anthranilate,NADH:oxygen oxidoreductase (1,2-hydroxylating, deaminating, decarboxylating), EC 1.14.12.1
   3 H(+) + NADH(2-) + anthranilate + dioxygen <-> CO(2) + NH4(+) + catechol + NAD(+)  (intracellular)
   Genes: Bcep1808_4162 or Bcep1808_4163 or Bcep1808_4164 or Bcep1808_4165

7. Anthranilate,NADPH:oxygen oxidoreductase (1,2-hydroxylating, deaminating, decarboxylating), EC 1.14.12.1
   3 H(+) + anthranilate + dioxygen + NADPH <-> CO(2) + NH4(+) + catechol + NADP(+)  (intracellular)
   Genes: Bcep1808_4162 or Bcep1808_4163 or Bcep1808_4164 or Bcep1808_4165

8. phenol,NADPH:oxogen oxidoreductase (2-hydroxylating), EC 1.14.13.7
   H(+) + phenol + dioxygen + NADPH <-> catechol + H2O + NADP(+)  (intracellular)
   Genes: MetaCyc_GJNA_7684_MONOMER or MetaCyc_GJNA_7685_MONOMER or MetaCyc_GJNA_7687_MONOMER or MetaCyc_GJNA_7688_MONOMER or MetaCyc_GJNA_7699_MONOMER

9. R07727, EC 1.7.1.-
   H2O + 2-hydroxylaminobenzoate + 2 NADP(+) <-> 2 H(+) + 2 NADPH + 2-nitrobenzoate  (intracellular)

10. vanillate:oxygen oxidoreductase (demethylating), EC 1.14.13.82
   H2O + 3,4-dihydroxybenzoate + formaldehyde + NAD(+) <-> H(+) + NADH(2-) + dioxygen + vanillate  (intracellular)
   Genes: Bcep1808_3498 or Bcep1808_3499 or Bcep1808_4005 or MetaCyc_GJNA_3574_MONOMER

11. vanillin:NAD oxidoreductase, EC 1.2.1.67
   H2O + vanillin + NAD(+) <-> 2 H(+) + NADH(2-) + vanillate  (intracellular)
   Genes: MetaCyc_GJNA_3923_MONOMER

12. R07668, EC 2.1.1.-
   H(+) + cob(I)alamin + vanillate <-> 3,4-dihydroxybenzoate + Methylcobalamin  (intracellular)
   Genes: Bcep1808_3498 or Bcep1808_3499 or Bcep1808_4005

13. RXN-2.c, EC 2.1.1.-
   3,4-dihydroxybenzoate + 5-methyltetrahydrofolate(2-) <-> (6S)-5,6,7,8-tetrahydrofolate + vanillate  (intracellular)
   Genes: Bcep1808_3498 or Bcep1808_3499 or Bcep1808_4005

14. R07730, EC 5.4.99.-
   3-hydroxyanthranilate <-> 2-hydroxylaminobenzoate  (intracellular)

Genes: Bcep1808_0521, Bcep1808_3006, Bcep1808_4573, MetaCyc_GJNA_3407_MONOMER, MetaCyc_GJNA_5150_MONOMER, MetaCyc_GJNA_5501_MONOMER, Bcep1808_1365, Bcep1808_3498, Bcep1808_3499, Bcep1808_4005, MetaCyc_GJNA_3574_MONOMER, Bcep1808_4162, Bcep1808_4163, Bcep1808_4164, Bcep1808_4165, Bcep1808_3712, Bcep1808_0666, Bcep1808_0701, Bcep1808_0235, Bcep1808_5212, Bcep1808_7170, MetaCyc_GJNA_3923_MONOMER, MetaCyc_GJNA_7684_MONOMER, MetaCyc_GJNA_7685_MONOMER, MetaCyc_GJNA_7687_MONOMER, MetaCyc_GJNA_7688_MONOMER, MetaCyc_GJNA_7699_MONOMER

Subsystem: Aminobenzoate degradation